# Valine, leucine and isoleucine biosynthesis - Pseudidiomarina andamanensis
KEGG pathway panm00290
Organism: Pseudidiomarina andamanensis (Prokaryotes > Bacteria > other Gammaproteobacteria > Pseudidiomarina)
Genes are placed on KEGG's reference pathway by orthology. The organism may not use every step.
Only part of this genome's gene assignments is listed here.
Class: Metabolism > Amino acid metabolism

[Reactions]
- 3-Methyl-2-oxobutanoic acid => L-Valine. L-Valine + H2O + NAD+ <=> 3-Methyl-2-oxobutanoic acid + Ammonia + NADH + H+ (R01434, EC 1.4.1.9). Catalysed by leucine dehydrogenase: D3795_02830.
- (S)-3-Methyl-2-oxopentanoic acid => L-Isoleucine. L-Isoleucine + NAD+ + H2O <=> (S)-3-Methyl-2-oxopentanoic acid + Ammonia + NADH + H+ (R02196, EC 1.4.1.9). Catalysed by leucine dehydrogenase: D3795_02830.
- L-Leucine <=> 4-Methyl-2-oxopentanoate. L-Leucine + H2O + NAD+ <=> 4-Methyl-2-oxopentanoate + Ammonia + NADH + H+ (R01088, EC 1.4.1.9). Catalysed by leucine dehydrogenase: D3795_02830.
